MapMan bin: RNA processing > organelle machinery > RNA modification > tRNA modification
Species: Triticum turgidum
Database: MapMan bin assignment (PLAZA 5.0)
Identifier: 16.11.3.1
Parent bin: RNA processing > organelle machinery > RNA modification
Child terms with annotated genes: RNA processing > organelle machinery > RNA modification > tRNA modification > MnmA pathway (3); RNA processing > organelle machinery > RNA modification > tRNA modification > GTPase (TrmE) (2)

RNA processing > organelle machinery > RNA modification > tRNA modification > MnmA pathway (3):
TRITD4Av1G003870, TRITD4Bv1G170430, TRITD4Bv1G170560

RNA processing > organelle machinery > RNA modification > tRNA modification > GTPase (TrmE) (2):
TRITD5Bv1G013500, TRITD5Av1G014320
